Organism: Quercus lobata
Source: MapMan bin assignment (PLAZA 5.0)

Genes assigned to this bin (73):
- LOC115975291 (RING-H2 finger protein ATL22-like)
- QL11p021626
- QL03p062628
- ATL2 (TOXICOS EN LEVADURA 2)
- LOC115995015 (RING-H2 finger protein ATL8-like)
- QL11p021639
- QL02p012721
- QL11p021586
- LOC115957995 (E3 ubiquitin-protein ligase ATL41-like)
- LOC115957922 (RING-H2 finger protein ATL72-like)
- LOC115977769 (RING-H2 finger protein ATL11-like)
- LOC115951305 (RING-H2 finger protein ATL64-like)
- LOC115980871 (RING-H2 finger protein ATL57-like)
- LOC115950892 (RING-H2 finger protein ATL54-like)
- LOC115955102 (RING-H2 finger protein ATL66-like)
- LOC115950751 (RING-H2 finger protein ATL78-like)
- LOC115983206 (RING-H2 finger protein ATL70-like)
- QL11p021594
- LOC115967296 (RING-H2 finger protein ATL74-like)
- QL04p048364
- QL11p021547
- LOC115992013 (RING-H2 finger protein ATL3-like)
- LOC115986637 (RING-H2 finger protein ATL38-like)
- LOC115985362 (RING-H2 finger protein ATL70-like)
- QL02p043021
- LOC115983662 (RING-H2 finger protein ATL78-like)
- ATL43 (RING/U-box superfamily protein)
- QL11p021529
- QL04p048271
- LOC115965587 (RING-H2 finger protein ATL46-like)
- LOC115980698 (RING-H2 finger protein ATL57)
- LOC115987796 (RING-H2 finger protein ATL52-like)
- LOC115972445 (RING-H2 finger protein ATL52-like)
- LOC115978741 (E3 ubiquitin-protein ligase ATL6-like)
- QL11p021559
- QL02p075861
- LOC115977844 (RING/U-box superfamily protein)
- LOC115995165 (RING-H2 finger protein ATL32-like)
- QL04p048198
- QL04p026273
- LOC115952288 (RING/U-box superfamily protein)
- LOC115977348 (RING/U-box superfamily protein)
- QL04p048317
- LOC115966566 (RING-H2 finger protein ATL70-like)
- LOC115954725 (putative RING-H2 finger protein ATL69)
- QL09p038258
- LOC115977754 (RING/U-box superfamily protein)
- LOC115983169 (RING-H2 finger protein ATL68-like)
- LOC115992073 (RING-H2 finger protein ATL3-like)
- LOC115950667 (RING-H2 finger protein ATL78-like)
- LOC115957577 (RING/U-box superfamily protein)
- QL06p017006
- QL04p048090
- LOC115952334 (RING-H2 finger protein ATL74-like)
- LOC115979245 (RING/U-box superfamily protein)
- LOC115972235 (RING-H2 finger protein ATL64-like)
- ATL63 (TOXICOS EN LEVADURA 63)
- QL12p004841
- QL10p017566
- QL09p001255
- QL04p048190
- LOC115993749 (NEP1-interacting protein 2-like)
- LOC115967330 (RING-H2 finger protein ATL54-like)
- QL08p059173
- QL11p039592
- LOC115974547 (NEP1-interacting protein 1-like)
- QL02p002217
- QL11p021535
- LOC115969946 (RING-H2 finger protein ATL29-like)
- LOC115978275 (probable E3 ubiquitin-protein ligase RHA4A)
- QL04p048114
- QL02p077144
- LOC115949663 (E3 ubiquitin-protein ligase ATL6-like)

MapMan bin: Protein homeostasis > ubiquitin-proteasome system > ubiquitin-fold protein conjugation > ubiquitin conjugation (ubiquitylation) > ubiquitin-ligase E3 activities > RING-domain E3 ligase activities > RING-H2-class ligase activities > ATL-subclass ligase
Identifier: 19.2.2.1.4.3.3.1
Parent bin: Protein homeostasis > ubiquitin-proteasome system > ubiquitin-fold protein conjugation > ubiquitin conjugation (ubiquitylation) > ubiquitin-ligase E3 activities > RING-domain E3 ligase activities > RING-H2-class ligase activities
